Carbohydrate-active enzymes of one genome, by CAZy family (locus or protein name [GenBank protein]).
Glycoside Hydrolases (GH) in 65 proteins; GlycosylTransferases (GT) in 62 proteins; Polysaccharide Lyases (PL) in 1 proteins; Carbohydrate Esterases (CE) in 3 proteins; Carbohydrate-Binding Modules (CBM) in 7 proteins

GH1 (2): RvVAR0630_40930 [BCH61469.1]; RvVAR0630_09340 (BgL) [BCH58310.1]
GH2 (3): RvVAR0630_38190 (LacZ) [BCH61195.1]; RvVAR0630_08140 [BCH58190.1]; RvVAR0630_21210 (ManA) [BCH59497.1]
GH3 (3): RvVAR0630_41990 [BCH61575.1]; RvVAR0630_18980 (fragment) [BCH59274.1]; RvVAR0630_02710 [BCH57647.1]
GH4 (2): RvVAR0630_40680 [BCH61444.1]; RvVAR0630_40730 [BCH61449.1]
GH5 (1): RvVAR0630_08070 (EgL) [BCH58183.1]
GH13 (6): RvVAR0630_36890 [BCH61065.1]; RvVAR0630_32880 (Agla_2) [BCH60664.1]; RvVAR0630_pl04450 [BCH62303.1]; RvVAR0630_37770 (TreZ) [BCH61153.1]; RvVAR0630_37760 [BCH61152.1]; RvVAR0630_14030 (Agla_1) [BCH58779.1]
GH16 (2): RvVAR0630_42260 (ExsH) [BCH61602.1]; RvVAR0630_07360 (Exoz2) [BCH58112.1]
GH19 (3): RvVAR0630_28800 [BCH60256.1]; RvVAR0630_23870 [BCH59763.1]; RvVAR0630_11600 [BCH58536.1]
GH20 (1): RvVAR0630_42050 [BCH61581.1]
GH23 (7): RvVAR0630_pl08310 [BCH62689.1]; RvVAR0630_pl07150 [BCH62573.1]; RvVAR0630_pl08270 [BCH62685.1]; RvVAR0630_18230 [BCH59199.1]; RvVAR0630_28010 [BCH60177.1]; RvVAR0630_16720 [BCH59048.1]; RvVAR0630_16770 [BCH59053.1]
GH25 (1): RvVAR0630_16680 [BCH59044.1]
GH28 (2): RvVAR0630_44760 [BCH61852.1]; RvVAR0630_27570 (PglA) [BCH60133.1]
GH36 (1): RvVAR0630_35400 [BCH60916.1]
GH38 (3): RvVAR0630_pl02260 [BCH62084.1]; RvVAR0630_36790 [BCH61055.1]; RvVAR0630_pl00270 [BCH61885.1]
GH42 (1): RvVAR0630_35380 [BCH60914.1]
GH43+CBM91 (1): RvVAR0630_21170 (XynA) [BCH59493.1]
GH51 (1): RvVAR0630_35670 [BCH60943.1]
GH77 (1): RvVAR0630_36870 [BCH61063.1]
GH88 (1): RvVAR0630_pl02360 (UgL) [BCH62094.1]
GH95 (1): RvVAR0630_40500 [BCH61426.1]
GH102 (1): RvVAR0630_03560 (MltA) [BCH57732.1]
GH103 (4): RvVAR0630_02300 [BCH57606.1]; RvVAR0630_16670 (Mltb_2) [BCH59043.1]; RvVAR0630_03910 [BCH57767.1]; RvVAR0630_10070 (Mltb_1) [BCH58383.1]
GH105 (3): RvVAR0630_44770 [BCH61853.1]; RvVAR0630_07820 [BCH58158.1]; RvVAR0630_32470 [BCH60623.1]
GH108 (1): RvVAR0630_18310 [BCH59207.1]
GH130 (1): RvVAR0630_38970 (fragment) [BCH61273.1]
GH151 (1): RvVAR0630_40490 [BCH61425.1]
GH154 (1): RvVAR0630_pl02320 [BCH62090.1]
GHnc (2): RvVAR0630_30410 [BCH60417.1]; RvVAR0630_11130 [BCH58489.1]
GHnc+GH13 (1): RvVAR0630_36880 (GlgE) [BCH61064.1]
GT1 (3): RvVAR0630_35550 (UgT) [BCH60931.1]; RvVAR0630_08470 [BCH58223.1]; RvVAR0630_08490 (RedA) [BCH58225.1]
GT2 (15): RvVAR0630_33460 [BCH60722.1]; RvVAR0630_37160 (CelA) [BCH61092.1]; RvVAR0630_34040 [BCH60780.1]; RvVAR0630_33630 [BCH60739.1]; RvVAR0630_25500 [BCH59926.1]; RvVAR0630_07390 (ExoW) [BCH58115.1]; RvVAR0630_28150 [BCH60191.1]; RvVAR0630_20450 [BCH59421.1]; RvVAR0630_11880 [BCH58564.1]; RvVAR0630_07410 [BCH58117.1]; RvVAR0630_07320 (ExoO) [BCH58108.1]; RvVAR0630_02400 [BCH57616.1]; RvVAR0630_07340 [BCH58110.1]; RvVAR0630_27520 [BCH60128.1]; RvVAR0630_07330 (ExoM) [BCH58109.1]
GT2+GT2 (1): RvVAR0630_23760 [BCH59752.1]
GT4 (10): RvVAR0630_44440 [BCH61820.1]; RvVAR0630_38940 [BCH61270.1]; RvVAR0630_09020 [BCH58278.1]; RvVAR0630_26380 [BCH60014.1]; RvVAR0630_15340 (LpcC) [BCH58910.1]; RvVAR0630_26350 [BCH60011.1]; RvVAR0630_08400 [BCH58216.1]; RvVAR0630_08100 (GumH) [BCH58186.1]; RvVAR0630_08480 [BCH58224.1]; RvVAR0630_14020 [BCH58778.1]
GT5 (2): RvVAR0630_41480 (Glga1) [BCH61524.1]; RvVAR0630_09830 (Glga1) [BCH58359.1]
GT19 (1): RvVAR0630_20270 (LpxB) [BCH59403.1]
GT20 (1): RvVAR0630_00630 (OtsA) [BCH57439.1]
GT25 (1): RvVAR0630_15330 [BCH58909.1]
GT26 (1): RvVAR0630_32940 [BCH60670.1]
GT28 (1): RvVAR0630_16880 (MurG) [BCH59064.1]
GT30 (1): RvVAR0630_32230 (KdtA) [BCH60599.1]
GT35 (1): RvVAR0630_09860 (GlgP) [BCH58362.1]
GT41 (10): RvVAR0630_30790 [BCH60455.1]; RvVAR0630_30100 [BCH60386.1]; RvVAR0630_19700 [BCH59346.1]; RvVAR0630_05060 [BCH57882.1]; RvVAR0630_21150 [BCH59491.1]; RvVAR0630_30090 [BCH60385.1]; RvVAR0630_21160 [BCH59492.1]; RvVAR0630_15630 [BCH58939.1]; RvVAR0630_30080 [BCH60384.1]; RvVAR0630_30810 [BCH60457.1]
GT51 (5): RvVAR0630_04140 (MtgA) [BCH57790.1]; RvVAR0630_08520 (Pbpc_2) [BCH58228.1]; RvVAR0630_01170 (Pbpc_1) [BCH57493.1]; RvVAR0630_25350 (Mrca1) [BCH59911.1]; RvVAR0630_28870 [BCH60263.1]
GT70 (1): RvVAR0630_08110 [BCH58187.1]
GT83 (1): RvVAR0630_28160 [BCH60192.1]
GT84+GH189+GH94 (1): RvVAR0630_03840 (ChvB) [BCH57760.1]
GT102 (2): RvVAR0630_26250 (fragment) [BCH60001.1]; RvVAR0630_26240 (fragment) [BCH60000.1]
GT119 (1): RvVAR0630_16870 (FtsW) [BCH59063.1]
GTnc (3): RvVAR0630_07350 [BCH58111.1]; RvVAR0630_31930 [BCH60569.1]; RvVAR0630_12710 [BCH58647.1]
PL33 (1): RvVAR0630_pl02390 [BCH62097.1]
CE4 (1): RvVAR0630_13610 [BCH58737.1]
CE9 (1): RvVAR0630_42190 (NagA) [BCH61595.1]
CE11 (1): RvVAR0630_16970 (LpxC) [BCH59073.1]
CBM48+GH13 (4): RvVAR0630_36900 (Glgb1) [BCH61066.1]; RvVAR0630_34600 [BCH60836.1]; RvVAR0630_09810 (GlgX) [BCH58357.1]; RvVAR0630_09850 (GlgB) [BCH58361.1]
CBM50 (2): RvVAR0630_19070 [BCH59283.1]; RvVAR0630_27690 [BCH60145.1]

This is Agrobacterium vitis VAR06-30.